Organism: Caulobacter vibrioides NA1000. Proteins placed by automatic annotation (unreviewed entries).

Sub-pathway: propanoate from L-threonine
Step 1 of 4: threonine ammonia-lyase (EC 4.3.1.19); L-serine ammonia-lyase (EC 4.3.1.17). Genes: CCNA_03750 (A0A0H3CE74)
  L-threonine = 2-oxobutanoate + NH4(+) [RHEA:22108]
  L-serine = pyruvate + NH4(+) [RHEA:19169]

Pathway: L-threonine degradation via propanoate pathway (amino-acid degradation) in Caulobacter vibrioides NA1000.
